DTMP biosynthesis via salvage pathway in Rhizobium sophoriradicis

Class: Pyrimidine metabolism. Proteins placed by automatic annotation (unreviewed entries).

Sub-pathway: dTMP from thymine
Step 1 of 2: thymidine phosphorylase (EC 2.4.2.4); pyrimidine-nucleoside phosphorylase (EC 2.4.2.2). Genes: deoA (CPT34_16605, A0A2A5KS34)
  thymidine + phosphate = 2-deoxy-alpha-D-ribose 1-phosphate + thymine [RHEA:16037]
